Organism: Bos taurus

Receptors in cell-cell communication lists:
1. FZD3: listed by ConnectomeDB2025; inferred from the human pair; PMID 39229119
2. FZD4: listed by ConnectomeDB2025; inferred from the human pair; PMID 21856951, 31359032
3. FZD5: listed by ConnectomeDB2025; inferred from the human pair; PMID 21856951
4. FZD6: listed by ConnectomeDB2025; inferred from the human pair; PMID 39229119
5. FZD7: listed by ConnectomeDB2025; inferred from the human pair; PMID 25892522
6. FZD8: listed by ConnectomeDB2025; inferred from the human pair; PMID 39229119
7. ROR2: listed by ConnectomeDB2025; inferred from the human pair; PMID 39229119

Ligand: WNT2B